A KEGG organism pathway
Organism: Lentibacter algarum (Prokaryotes > Bacteria > Alphaproteobacteria > Lentibacter)
Projected from a reference pathway through KEGG orthologs, so not all of it need apply to this organism.

Reaction sequence 1:
1. Pyruvate + Thiamin diphosphate => 2-(alpha-Hydroxyethyl)thiamine diphosphate. Pyruvate + Thiamin diphosphate <=> 2-(alpha-Hydroxyethyl)thiamine diphosphate + CO2 (R00014, EC 1.2.4.1). Catalysed by pyruvate dehydrogenase E1 component subunit alpha: pdhA (LentiSH36_01502); pyruvate dehydrogenase E1 component subunit beta: pdhB (LentiSH36_01503).
2. 2-(alpha-Hydroxyethyl)thiamine diphosphate + Enzyme N6-(lipoyl)lysine <=> [Dihydrolipoyllysine-residue acetyltransferase] S-acetyldihydrolipoyllysine + Thiamin diphosphate (R03270, EC 1.2.4.1). Catalysed by pyruvate dehydrogenase E1 component subunit alpha: pdhA; pyruvate dehydrogenase E1 component subunit beta: pdhB.
3. [Dihydrolipoyllysine-residue acetyltransferase] S-acetyldihydrolipoyllysine <=> Acetyl-CoA + Enzyme N6-(dihydrolipoyl)lysine. Acetyl-CoA + Enzyme N6-(dihydrolipoyl)lysine <=> CoA + [Dihydrolipoyllysine-residue acetyltransferase] S-acetyldihydrolipoyllysine (R02569, EC 2.3.1.12). Catalysed by pyruvate dehydrogenase E2 component (dihydrolipoyllysine-residue acetyltransferase): pdhC (LentiSH36_01504).
* Alternative to steps 1-3: Pyruvate => Acetyl-CoA. Pyruvate + CoA + NAD+ <=> Acetyl-CoA + CO2 + NADH + H+ (R00209, EC 1.2.1.104). Catalysed by pyruvate dehydrogenase E1 component subunit alpha: pdhA; pyruvate dehydrogenase E1 component subunit beta: pdhB; dihydrolipoyl dehydrogenase: lpdA2 (LentiSH36_01413), lpd2 (LentiSH36_00600); pyruvate dehydrogenase E2 component (dihydrolipoyllysine-residue acetyltransferase): pdhC.
4. Enzyme N6-(dihydrolipoyl)lysine <=> Enzyme N6-(lipoyl)lysine. Enzyme N6-(dihydrolipoyl)lysine + NAD+ <=> Enzyme N6-(lipoyl)lysine + NADH + H+ (R07618, EC 1.8.1.4). Catalysed by dihydrolipoyl dehydrogenase: lpdA2, lpd2.

Reaction sequence 2:
1. Acetyl-CoA <=> Acetyl phosphate. Acetyl-CoA + Orthophosphate <=> CoA + Acetyl phosphate (R00230, EC 2.3.1.8). Catalysed by phosphate acetyltransferase: LentiSH36_00018, pta (LentiSH36_00020).
2. Acetyl phosphate <=> Acetate. ATP + Acetate <=> ADP + Acetyl phosphate (R00315, EC 2.7.2.1). Catalysed by acetate kinase: ackA (LentiSH36_00019).

Reaction sequence 3:
1. (S)-Malate <=> Pyruvate + CO2. (S)-Malate + NADP+ <=> Pyruvate + CO2 + NADPH + H+ (R00216, EC 1.1.1.40). Catalysed by malate dehydrogenase (oxaloacetate-decarboxylating)(NADP+): dme (LentiSH36_02215), tme (LentiSH36_02912).
2. Pyruvate <=> Phosphoenolpyruvate. ATP + Pyruvate + Orthophosphate <=> AMP + Phosphoenolpyruvate + Diphosphate (R00206, EC 2.7.9.1). Catalysed by pyruvate, orthophosphate dikinase: ppdK (LentiSH36_00683).

Further reactions:
* Oxaloacetate <=> (S)-Malate. (S)-Malate + NAD+ <=> Oxaloacetate + NADH + H+ (R00342, EC 1.1.1.37). Catalysed by malate dehydrogenase: mdh (LentiSH36_00606).
* Phosphoenolpyruvate => Pyruvate. ATP + Pyruvate <=> ADP + Phosphoenolpyruvate (R00200, EC 2.7.1.40). Catalysed by pyruvate kinase: pykA (LentiSH36_02527).
* Acetate <=> Acetyl adenylate. ATP + Acetate <=> Diphosphate + Acetyl adenylate (R00316, EC 6.2.1.1). Catalysed by acetyl-CoA synthetase: LentiSH36_00965, acs (LentiSH36_01027).
* Acetyl adenylate <=> Acetyl-CoA. Acetyl adenylate + CoA <=> AMP + Acetyl-CoA (R00236, EC 6.2.1.1). Catalysed by acetyl-CoA synthetase: LentiSH36_00965, acs.
* Acetyl-CoA => Acetoacetyl-CoA. 2 Acetyl-CoA <=> CoA + Acetoacetyl-CoA (R00238, EC 2.3.1.16, 2.3.1.9). Catalysed by acetyl-CoA C-acetyltransferase: phaA (LentiSH36_01914), fadA1 (LentiSH36_02056), LentiSH36_02929, LentiSH36_00091, fadA2 (LentiSH36_00206).
* Acetyl-CoA => (S)-Malate. (S)-Malate + CoA <=> Acetyl-CoA + H2O + Glyoxylate (R00472, EC 2.3.3.9). Catalysed by malate synthase: glcB (LentiSH36_01661).
* Pyruvate => Oxaloacetate. ATP + Pyruvate + HCO3- <=> ADP + Orthophosphate + Oxaloacetate (R00344, EC 6.4.1.1). Catalysed by pyruvate carboxylase: pyc (LentiSH36_00833).
* Acetyl-CoA => Malonyl-CoA. ATP + Acetyl-CoA + HCO3- <=> ADP + Orthophosphate + Malonyl-CoA (R00742, EC 6.4.1.2). Catalysed by acetyl-CoA carboxylase, biotin carboxylase subunit: accC (LentiSH36_01021); acetyl-CoA carboxylase carboxyl transferase subunit alpha: accA (LentiSH36_02536); acetyl-CoA carboxylase carboxyl transferase subunit beta: accD (LentiSH36_02457); acetyl-CoA carboxylase biotin carboxyl carrier protein: LentiSH36_01022.
* Acetyl-CoA => alpha-Isopropylmalate. alpha-Isopropylmalate + CoA <=> Acetyl-CoA + 3-Methyl-2-oxobutanoic acid + H2O (R01213, EC 2.3.3.13). Catalysed by 2-isopropylmalate synthase: LentiSH36_01490, leuA (LentiSH36_01864).
* (R)-Lactate => Pyruvate. (R)-Lactate + 2 Ferricytochrome c <=> Pyruvate + 2 Ferrocytochrome c + 2 H+ (R00197, EC 1.1.2.4). Catalysed by D-lactate dehydrogenase (cytochrome): LentiSH36_01678.
* Oxaloacetate <=> Phosphoenolpyruvate. ATP + Oxaloacetate <=> ADP + Phosphoenolpyruvate + CO2 (R00341, EC 4.1.1.49). Catalysed by phosphoenolpyruvate carboxykinase (ATP): pckA (LentiSH36_01961).
* Phosphoenolpyruvate => Pyruvate. Nucleoside triphosphate + Pyruvate <=> NDP + Phosphoenolpyruvate (R02320, EC 2.7.1.40). Catalysed by pyruvate kinase: pykA.
* (S)-Malate <=> Fumarate. (S)-Malate <=> Fumarate + H2O (R01082, EC 4.2.1.2). Catalysed by fumarate hydratase, class II: fumC (LentiSH36_01111).
* (S)-Lactate => Pyruvate. (S)-Lactate + 2 Ferricytochrome c <=> Pyruvate + 2 Ferrocytochrome c + 2 H+ (R00196, EC 1.1.2.3). Catalysed by L-lactate dehydrogenase (cytochrome): lldD1 (LentiSH36_00767), LentiSH36_00836.
* Acetaldehyde <=> Acetate. Acetaldehyde + NAD+ + H2O <=> Acetate + NADH + H+ (R00710, EC 1.2.1.3). Catalysed by aldehyde dehydrogenase (NAD+): LentiSH36_02416, LentiSH36_02664, LentiSH36_02809, LentiSH36_00071.
* Acetaldehyde <=> Acetate. Acetaldehyde + NADP+ + H2O <=> Acetate + NADPH + H+ (R00711, EC 1.2.1.-). Catalysed by aldehyde dehydrogenase: betB2 (LentiSH36_02612).
* Ethanol <=> Acetaldehyde. Ethanol + NAD+ <=> Acetaldehyde + NADH + H+ (R00754, EC 1.1.1.1). Catalysed by alcohol dehydrogenase: LentiSH36_02762; S-(hydroxymethyl)glutathione dehydrogenase / alcohol dehydrogenase: frmA (LentiSH36_00010).
* (R)-S-Lactoylglutathione => (R)-Lactate. (R)-S-Lactoylglutathione + H2O <=> Glutathione + (R)-Lactate (R01736, EC 3.1.2.6). Catalysed by hydroxyacylglutathione hydrolase: gloB (LentiSH36_00569).
* (R)-Lactaldehyde <=> Methylglyoxal. (R)-Lactaldehyde + NAD+ <=> Methylglyoxal + NADH + H+ (R02527, EC 1.1.1.79). Catalysed by glyoxylate/hydroxypyruvate reductase: LentiSH36_01872.
* (R)-S-Lactoylglutathione <=> Methylglyoxal. (R)-S-Lactoylglutathione <=> Glutathione + Methylglyoxal (R02530, EC 4.4.1.5). Catalysed by lactoylglutathione lyase: LentiSH36_00874.

The pathway described above: Pyruvate metabolism - Lentibacter algarum
KEGG pathway lalg00620
Class: Metabolism > Carbohydrate metabolism

Modules complete in this genome:
* Phosphate acetyltransferase-acetate kinase pathway, acetyl-CoA => acetate (M00579)
* Pyruvate oxidation, pyruvate => acetyl-CoA (M00307)
* CAM (Crassulacean acid metabolism), light (M00169)
